DTDP-L-rhamnose biosynthesis in Tepidibacter formicigenes DSM 15518

Class: Carbohydrate biosynthesis. Proteins placed by automatic annotation (unreviewed entries).

Member: dTDP-4-dehydrorhamnose 3,5-epimerase (EC 5.1.3.13). Genes: SAMN02744037_01956 (A0A1M6QUR9)
  dTDP-4-dehydro-6-deoxy-alpha-D-glucose = dTDP-4-dehydro-beta-L-rhamnose [RHEA:16969]
Other members. Genes: SAMN02744037_02584 (A0A1M6TEA3)
